Pyridoxal 5'-phosphate salvage in Actinocatenispora thailandica

Class: Cofactor metabolism. Proteins placed by automatic annotation (unreviewed entries).

Sub-pathway: pyridoxal 5'-phosphate from pyridoxine 5'-phosphate
Step 1 of 1: pyridoxal 5'-phosphate synthase (EC 1.4.3.5). Genes: pdxH (Athai_03610, A0A7R7HV48)
  pyridoxine 5'-phosphate + O2 = pyridoxal 5'-phosphate + H2O2 [RHEA:15149]
  pyridoxamine 5'-phosphate + O2 + H2O = pyridoxal 5'-phosphate + H2O2 + NH4(+) [RHEA:15817]
